Nicotinate and nicotinamide metabolism - Mycobacterium basiliense
KEGG pathway mbai00760
Organism: Mycobacterium basiliense (Prokaryotes > Bacteria > Actinomycetota > Mycobacterium)
The steps and any description are KEGG's general ones. This genome's genes are matched to them by orthology.
Class: Metabolism > Metabolism of cofactors and vitamins

NAD biosynthesis, aspartate => quinolinate => NAD (module M00115, complete in this genome)
(1) L-Aspartate => Iminoaspartate. L-Aspartate + Oxygen <=> Iminoaspartate + Hydrogen peroxide (R00481, EC 1.4.3.16). Catalysed by L-aspartate oxidase: nadB (MB901379_02228).
(2) Iminoaspartate => Quinolinate. Quinolinate + 2 H2O + Orthophosphate <=> Iminoaspartate + Glycerone phosphate (R04292, EC 2.5.1.72). Catalysed by quinolinate synthase: nadA (MB901379_02227).
(3) Quinolinate => Nicotinate D-ribonucleotide. Nicotinate D-ribonucleotide + Diphosphate + CO2 <=> Quinolinate + 5-Phospho-alpha-D-ribose 1-diphosphate (R03348, EC 2.4.2.19). Catalysed by nicotinate-nucleotide pyrophosphorylase (carboxylating): nadC (MB901379_02229).
(4) Nicotinate D-ribonucleotide <=> Deamino-NAD+. ATP + Nicotinate D-ribonucleotide <=> Diphosphate + Deamino-NAD+ (R03005, EC 2.7.7.1, 2.7.7.18). Catalysed by nicotinate-nucleotide adenylyltransferase: nadD (MB901379_03331); HTH-type transcriptional regulator, transcriptional repressor of NAD biosynthesis genes: nadR (MB901379_00038).
(5) Deamino-NAD+ => NAD+. ATP + Deamino-NAD+ + L-Glutamine + H2O <=> AMP + Diphosphate + NAD+ + L-Glutamate (R00257, EC 6.3.5.1). Catalysed by NAD+ synthase (glutamine-hydrolysing): nadE (MB901379_03343).

Further reactions
Maleic acid <=> Fumarate (R01087, EC 5.2.1.1). Catalysed by maleate isomerase: maiA (MB901379_04213), MB901379_01125.
Succinate semialdehyde => Succinate. Succinate semialdehyde + NAD+ + H2O <=> Succinate + NADH + H+ (R00713, EC 1.2.1.16). Catalysed by succinate-semialdehyde dehydrogenase / glutarate-semialdehyde dehydrogenase: gabD1 (MB901379_00400), gabD_1 (MB901379_01118), gabD2 (MB901379_02373).
Succinate semialdehyde => Succinate. Succinate semialdehyde + NADP+ + H2O <=> Succinate + NADPH + H+ (R00714, EC 1.2.1.16, 1.2.1.79). Catalysed by succinate-semialdehyde dehydrogenase / glutarate-semialdehyde dehydrogenase: gabD1, gabD_1, gabD2.
Nicotinate D-ribonucleotide <=> Nicotinate. Nicotinate D-ribonucleotide + Diphosphate + ADP + Orthophosphate <=> Nicotinate + 5-Phospho-alpha-D-ribose 1-diphosphate + ATP + H2O + H+ (R01724, EC 6.3.4.21). Catalysed by nicotinate phosphoribosyltransferase: pncB2 (MB901379_03532).
Nicotinate D-ribonucleoside <=> Nicotinate. Nicotinate D-ribonucleoside + Orthophosphate <=> Nicotinate + alpha-D-Ribose 1-phosphate + H+ (R02295, EC 2.4.2.1). Catalysed by purine-nucleoside phosphorylase: punA (MB901379_01103).
Deamino-NAD+ => Nicotinate D-ribonucleotide. Deamino-NAD+ + H2O <=> AMP + Nicotinate D-ribonucleotide (R03004, EC 3.6.1.22, 3.6.1.9). Catalysed by NAD+ diphosphatase: nudC (MB901379_01244); nucleoside triphosphate diphosphatase: mazG_1 (MB901379_01385), mazG_2 (MB901379_03914).
Nicotinamide => Nicotinate. Nicotinamide + H2O <=> Nicotinate + Ammonia (R01268, EC 3.5.1.19). Catalysed by nicotinamidase/pyrazinamidase: MB901379_02799.
NAD+ => Nicotinamide D-ribonucleotide. NAD+ + H2O <=> AMP + Nicotinamide D-ribonucleotide (R00103, EC 3.6.1.22, 3.6.1.9). Catalysed by NAD+ diphosphatase: nudC; nucleoside triphosphate diphosphatase: mazG_1, mazG_2.
Nicotinamide D-ribonucleotide <=> NAD+. ATP + Nicotinamide D-ribonucleotide <=> Diphosphate + NAD+ (R00137, EC 2.7.7.1, 2.7.7.18). Catalysed by nicotinate-nucleotide adenylyltransferase: nadD; HTH-type transcriptional regulator, transcriptional repressor of NAD biosynthesis genes: nadR.
NAD+ => NADP+. ATP + NAD+ <=> ADP + NADP+ (R00104, EC 2.7.1.23). Catalysed by NAD+ kinase: ppnK (MB901379_02326).
NAD+ <=> NADP+. NADPH + NAD+ <=> NADP+ + NADH (R00112, EC 1.6.1.1). Catalysed by NAD(P) transhydrogenase: sthA (MB901379_01822).
NAD+ => Nicotinamide. NAD+ + Histone N6-acetyl-L-lysine + H2O <=> Nicotinamide + Histone-L-lysine + O-Acetyl-ADP-ribose + H+ (R10633, EC 2.3.1.286). Catalysed by NAD-dependent protein deacetylase/lipoamidase: cobB_3 (MB901379_03753).
NAD+ => Nicotinamide. NAD+ + Protein N6-acetyl-L-lysine + H2O <=> Nicotinamide + Protein lysine + O-Acetyl-ADP-ribose + H+ (R10634, EC 2.3.1.286). Catalysed by NAD-dependent protein deacetylase/lipoamidase: cobB_3.
NAD+ <=> NADP+. NADPH + NAD+ + H+ <=> NADP+ + NADH + H+ (R13176, EC 7.1.1.1). Catalysed by proton-translocating NAD(P)+ transhydrogenase subunit alpha: pntAA (MB901379_00290), pntA (MB901379_00291); proton-translocating NAD(P)+ transhydrogenase subunit beta: pntB (MB901379_00292).
Nicotinamide-beta-riboside <=> Nicotinamide. Nicotinamide-beta-riboside + Orthophosphate <=> Nicotinamide + alpha-D-Ribose 1-phosphate (R02294, EC 2.4.2.1). Catalysed by purine-nucleoside phosphorylase: punA.
Nicotinamide-beta-riboside => Nicotinamide D-ribonucleotide. ATP + Nicotinamide-beta-riboside <=> ADP + Nicotinamide D-ribonucleotide (R02324, EC 2.7.1.22). Catalysed by HTH-type transcriptional regulator, transcriptional repressor of NAD biosynthesis genes: nadR.

Modules complete in this genome
NAD biosynthesis, aspartate => quinolinate => NAD (M00115)
